Virion - Ebolavirus, Lyssavirus and Morbillivirus - Enhydra lutris kenyoni (northern sea otter)
KEGG pathway elk03265
Organism: Enhydra lutris kenyoni (northern sea otter) (Eukaryotes > Animals > Mammals > Carnivora)
Projected from a reference pathway through KEGG orthologs, so not all of it need apply to this organism.
Class: Genetic Information Processing > Information processing in viruses

## Genes
111151744: tumor necrosis factor receptor superfamily member 16 [K02583]
111162359: membrane cofactor protein-like isoform X1 [K04007]
111162364: membrane cofactor protein-like [K04007]
111141829: nicotinic acetylcholine receptor alpha-1 [K04803]
111138803: signaling lymphocytic activation molecule family member 1 [K06536]
111161768: CD209 antigen isoform X1 [K06563]
111138948: poliovirus receptor-related 4 [K06593]
111161170: asialoglycoprotein receptor 1 [K10063]
111142399: Niemann-Pick C1 protein [K12385]
111142703: Niemann-Pick C1 protein-like [K12385]
